Pathway: Taurine and hypotaurine metabolism - Methanosarcina barkeri MS
KEGG pathway mby00430
Organism: Methanosarcina barkeri MS (Prokaryotes > Archaea > Methanobacteriota > Methanosarcina)
Derived from the reference map by orthology, which does not show that the pathway is active here.
Class: Metabolism > Metabolism of other amino acids

Phosphate acetyltransferase-acetate kinase pathway, acetyl-CoA => acetate (module M00579, complete in this genome)
1. Acetyl-CoA <=> Acetyl phosphate. Acetyl-CoA + Orthophosphate <=> CoA + Acetyl phosphate (R00230, EC 2.3.1.8). Catalysed by phosphate acetyltransferase: MSBRM_2525.
2. Acetyl phosphate <=> Acetate. ATP + Acetate <=> ADP + Acetyl phosphate (R00315, EC 2.7.2.1). Catalysed by acetate kinase: MSBRM_2524.

Further reactions
* L-Cysteate => Taurine. L-Cysteate <=> Taurine + CO2 (R01682, EC 4.1.1.15). Catalysed by glutamate decarboxylase: MSBRM_1329.
* L-Alanine <=> Pyruvate. L-Alanine + NAD+ + H2O <=> Pyruvate + Ammonia + NADH + H+ (R00396, EC 1.4.1.1). Catalysed by alanine dehydrogenase: MSBRM_1785.
* 3-Sulfino-L-alanine => Hypotaurine. 3-Sulfino-L-alanine <=> Hypotaurine + CO2 (R02466, EC 4.1.1.15). Catalysed by glutamate decarboxylase: MSBRM_1329.

Modules complete in this genome
* Phosphate acetyltransferase-acetate kinase pathway, acetyl-CoA => acetate (M00579)
